Organism: Methylobacterium tarhaniae. Proteins placed by automatic annotation (unreviewed entries).

Other members. Genes: VQ03_10800 (A0A0J6T914)

Pathway: UDP-alpha-D-xylose biosynthesis (nucleotide-sugar biosynthesis) in Methylobacterium tarhaniae.
